7,8-dihydroneopterin triphosphate biosynthesis in Ichthyenterobacterium magnum

Class: Cofactor biosynthesis. Proteins placed by automatic annotation (unreviewed entries).

Sub-pathway: 7,8-dihydroneopterin triphosphate from GTP
Step 1 of 1: GTP cyclohydrolase I (EC 3.5.4.16). Genes: folE (BXY80_2462, A0A420DF26), folE (BXY80_1455, A0A420DM43)
  GTP + H2O = 7,8-dihydroneopterin 3'-triphosphate + formate + H(+) [RHEA:17473]
